IMP biosynthesis via salvage pathway in [Clostridium] aminophilum

Class: Purine metabolism. Proteins placed by automatic annotation (unreviewed entries).

Sub-pathway: IMP from hypoxanthine
Step 1 of 1: hypoxanthine phosphoribosyltransferase (EC 2.4.2.8). Genes: SAMN04487771_104010 (A0A1I0GXQ2)
  GMP + diphosphate = guanine + 5-phospho-alpha-D-ribose 1-diphosphate [RHEA:25424]
  IMP + diphosphate = hypoxanthine + 5-phospho-alpha-D-ribose 1-diphosphate [RHEA:17973]
